S-adenosyl-L-methionine biosynthesis in Chitinophaga dinghuensis

Class: Amino-acid biosynthesis. Proteins placed by automatic annotation (unreviewed entries).

Sub-pathway: S-adenosyl-L-methionine from L-methionine
Step 1 of 1: methionine adenosyltransferase (EC 2.5.1.6). Genes: metK (CLV59_10558, A0A327VX97)
  L-methionine + ATP + H2O = S-adenosyl-L-methionine + phosphate + diphosphate [RHEA:21080]
